Lipid IV(A) biosynthesis in Candidatus Magnetobacterium bavaricum

Class: Glycolipid biosynthesis. Proteins placed by automatic annotation (unreviewed entries).

Sub-pathway: lipid IV(A) from (3R)-3-hydroxytetradecanoyl-[acyl-carrier-protein] and UDP-N-acetyl-alpha-D-glucosamine
Step 1 of 6: acyl-[acyl-carrier-protein]--UDP-N-acetylglucosamine O-acyltransferase (EC 2.3.1.129). Genes: lpxA (MBAV_004311, A0A0F3GNI0)
  a (3R)-hydroxyacyl-[ACP] + UDP-N-acetyl-alpha-D-glucosamine = a UDP-3-O-[(3R)-3-hydroxyacyl]-N-acetyl-alpha-D-glucosamine + holo-[ACP] [RHEA:67812]
Step 2 of 6: UDP-3-O-acyl-N-acetylglucosamine deacetylase (EC 3.5.1.108). Genes: lpxC (MBAV_004738, A0A0F3GMB9), lpxC (MBAV_001702, A0A0F3GW72)
  a UDP-3-O-[(3R)-3-hydroxyacyl]-N-acetyl-alpha-D-glucosamine + H2O = a UDP-3-O-[(3R)-3-hydroxyacyl]-alpha-D-glucosamine + acetate [RHEA:67816]
Step 6 of 6: tetraacyldisaccharide 4'-kinase (EC 2.7.1.130). Genes: lpxK (MBAV_005786, A0A0F3GJD9)
  a lipid A disaccharide + ATP = a lipid IVA + ADP + H(+) [RHEA:67840]

Not placed at a step:
Other members. Genes: MBAV_004915 (A0A0F3GM47), MBAV_001416 (A0A0F3GWY4)
